inosine-5'-phosphate biosynthesis II

Organism: Eucalyptus grandis
Source: EgrandisCyc enzyme list, placed on PMN pathways by enzyme name (computationally predicted pathway/genome database)

Reactions in order:
1. 5-amino-1-(5-phospho-β-D-ribosyl)imidazole + CO2 <=> 2 H+ + 5-amino-1-(5-phospho-D-ribosyl)imidazole-4-carboxylate (EC 4.1.1.21; AIRCARBOXY-RXN)
   enzyme: phosphoribosylaminoimidazole carboxylase, encoded by Eucgr.J00270
2. ATP + 5-amino-1-(5-phospho-D-ribosyl)imidazole-4-carboxylate + L-aspartate => H+ + ADP + phosphate + 5'-phosphoribosyl-4-(N-succinocarboxamide)-5-aminoimidazole (EC 6.3.2.6; SAICARSYN-RXN)
   enzyme: phosphoribosylaminoimidazole-succinocarboxamide synthase, encoded by Eucgr.F00397
3. 5'-phosphoribosyl-4-(N-succinocarboxamide)-5-aminoimidazole => fumarate + 5-amino-1-(5-phospho-D-ribosyl)imidazole-4-carboxamide (EC 4.3.2.2; AICARSYN-RXN)
   enzyme: 5'-phosphoribosyl-4-(N-succinocarboxamide)-5-aminoimidazole lyase, encoded by Eucgr.G03026
4. an N10-formyltetrahydrofolate + 5-amino-1-(5-phospho-D-ribosyl)imidazole-4-carboxamide => a tetrahydrofolate + 5-formamido-1-(5-phospho-D-ribosyl)-imidazole-4-carboxamide (EC 2.1.2.3; AICARTRANSFORM-RXN)
   enzyme: AICAR transformylase, encoded by Eucgr.A00697, Eucgr.A00708, Eucgr.A00699, Eucgr.A00705, Eucgr.A00733, Eucgr.L01257
5. 5-formamido-1-(5-phospho-D-ribosyl)-imidazole-4-carboxamide => IMP + H2O (EC 3.5.4.10; IMPCYCLOHYDROLASE-RXN)
   enzyme: IMP cyclohydrolase, encoded by Eucgr.A00697, Eucgr.A00708, Eucgr.A00699, Eucgr.A00705, Eucgr.A00733, Eucgr.L01257

Genes (9): Eucgr.J00270, Eucgr.F00397, Eucgr.G03026, Eucgr.A00697, Eucgr.A00708, Eucgr.A00699, Eucgr.A00705, Eucgr.A00733, Eucgr.L01257

Identifier: PWY-6124
Synonyms: IMP biosynthesis II
Pathway class: Inosine-5'-phosphate Biosynthesis
Part of: superpathway of purine nucleotides de novo biosynthesis I
Linked pathways: 5-amino-1-(5-phospho-β-D-ribosyl)imidazole -> 5-Aminoimidazole Ribonucleotide Biosynthesis
Evidence in the reference record: computational

Summary (from the reference record of this pathway):
Summary from MetaCyc: De novo biosynthesis of purines starts with the synthesis of IMP, which can be converted to all other purines. In the bacterium Escherichia coli IMP is synthesized from 5-amino-1-(5-phospho-β-D-ribosyl)imidazole in 6 steps (see inosine-5'-phosphate biosynthesis I). In eukaryotes the pathway consists of only 5 steps. The difference is in the first two steps, which are replaced in eukaryotes with a single reaction. The first 3 steps of this pathway are catalyzed in the yeast Saccharomyces cerevisiae by individual enzymes, while the last two steps are catalyzed by a single multifunctional enzyme|. Saccharomyces cerevisiae possesses two isozymes of the multifunctional enzyme, encoded by the ADE16 and ADE17 genes. While these isozymes are indistinguishable with respect to activity, cellular location and subunit structure, they do differ in expression levels, and Ade17 is the major isozyme, accounting for approximately 90% activity[PMID 10877846, 9143321].
